tRNA modification in Pseudoglutamicibacter albus UMB0715

Genome GCF_002871855.1 (Actinomycetota); 25 of 67 orthologous groups present.

- DusA, tRNA-dihydrouridine synthase (COG0042; EC 1.3.1.91): CJ193_RS02560 (WP_233430897.1, 379 aa)
  (1) 5,6-dihydrouridine(20) in tRNA + NADP(+) = uridine(20) in tRNA + NADPH + H(+). (2) 5,6-dihydrouridine(20) in tRNA + NAD(+) = uridine(20) in tRNA + NADH + H(+)
- MiaA, tRNA A37 N6-isopentenylltransferase MiaA (COG0324; EC 2.5.1.75): CJ193_RS02250 (WP_101630730.1, 303 aa)
  adenosine(37) in tRNA + dimethylallyl diphosphate = N(6)-dimethylallyladenosine(37) in tRNA + diphosphate
- MiaB, tRNA A37 methylthiotransferase MiaB (COG0621; EC 2.8.4.3): CJ193_RS02255 (WP_284627755.1, 509 aa)
  N(6)-dimethylallyladenosine(37) in tRNA + (sulfur carrier)-SH + AH2 + 2 S-adenosyl-L-methionine = 2-methylsulfanyl-N(6)-dimethylallyladenosine(37) in tRNA + (sulfur carrier)-H + 5'-deoxyadenosine + L-methionine + A + S-adenosyl-L-homocysteine + 2 H(+)
- TsaB, tRNA A37 threonylcarbamoyladenosine modification protein TsaB (COG1214): CJ193_RS07505 (WP_180754766.1, 254 aa)
- TsaC, tRNA A37 threonylcarbamoyladenosine synthetase subunit TsaC/SUA5/YrdC (COG0009; EC 2.7.7.87): CJ193_RS09140 (WP_101629521.1, 248 aa)
  L-threonine + hydrogencarbonate + ATP = L-threonylcarbamoyladenylate + diphosphate + H2O
- TsaD, tRNA A37 threonylcarbamoyltransferase TsaD (COG0533; EC 2.3.1.234): CJ193_RS07515 (WP_101630613.1, 372 aa)
  L-threonylcarbamoyladenylate + adenosine(37) in tRNA = N(6)-L-threonylcarbamoyladenosine(37) in tRNA + AMP + H(+)
- TsaE, tRNA A37 threonylcarbamoyladenosine biosynthesis protein TsaE (COG0802): CJ193_RS07500 (WP_101630616.1, 619 aa)
- TrmB, tRNA G46 N7-methylase TrmB (COG0220; EC 2.1.1.33): CJ193_RS06520 (WP_101630325.1, 282 aa)
  guanosine(46) in tRNA + S-adenosyl-L-methionine = N(7)-methylguanosine(46) in tRNA + S-adenosyl-L-homocysteine
- TrmD, tRNA G37 N-methylase TrmD (COG0336; EC 2.1.1.228): CJ193_RS00030 (WP_101629438.1, 267 aa)
  guanosine(37) in tRNA + S-adenosyl-L-methionine = N(1)-methylguanosine(37) in tRNA + S-adenosyl-L-homocysteine + H(+)
- MnmA, tRNA U34 2-thiouridine synthase MnmA/TrmU, contains the PP-loop ATPase domain (COG0482; EC 2.8.1.13): CJ193_RS08410 (WP_101629649.1, 379 aa)
  S-sulfanyl-L-cysteinyl-[protein] + uridine(34) in tRNA + AH2 + ATP = 2-thiouridine(34) in tRNA + L-cysteinyl-[protein] + A + AMP + diphosphate + H(+)
- PcnB, tRNA nucleotidyltransferase/poly(A) polymerase (COG0617; EC 2.7.7.72): CJ193_RS05415 (WP_101630490.1, 469 aa)
  a tRNA precursor + 2 CTP + ATP = a tRNA with a 3' CCA end + 3 diphosphate
- Gcd14, tRNA A58 N-methylase Trm61 (COG2519; EC 2.1.1.220): CJ193_RS01100 (WP_233430882.1, 360 aa)
  adenosine(58) in tRNA + S-adenosyl-L-methionine = N(1)-methyladenosine(58) in tRNA + S-adenosyl-L-homocysteine + H(+)
- SpoU, tRNA G18 (ribose-2'-O)-methylase SpoU (COG0566; EC 2.1.1.34): CJ193_RS02155 (WP_233430953.1, 282 aa), CJ193_RS03405 (WP_101629935.1, 323 aa), CJ193_RS04510 (WP_233430842.1, 216 aa)
  guanosine(18) in tRNA + S-adenosyl-L-methionine = 2'-O-methylguanosine(18) in tRNA + S-adenosyl-L-homocysteine + H(+)
- TadA, tRNA(Arg) A34 adenosine deaminase TadA (COG0590; EC 3.5.4.33): CJ193_RS03650 (WP_101629961.1, 167 aa)
  adenosine(34) in tRNA + H2O + H(+) = inosine(34) in tRNA + NH4(+)
- RluF, tRNA(Tyr)-35 pseudouridylate synthase RluF (COG1187): CJ193_RS01965 (WP_101629981.1, 362 aa)
- Tgt, Queuine/archaeosine tRNA-ribosyltransferase (COG0343; EC 2.4.2.29): CJ193_RS03755 (WP_101629957.1, 403 aa)
  7-aminomethyl-7-carbaguanine + guanosine(34) in tRNA = 7-aminomethyl-7-carbaguanosine(34) in tRNA + guanine
- TilS, tRNA(Ile)-lysidine synthase TilS/MesJ or tRNA-C32 2-thiocytidine synthase TtcA (COG0037; EC 6.3.4.19;EC 2.8.1.-): CJ193_RS04910 (WP_101630817.1, 363 aa)
  cytidine(34) in tRNA(Ile2) + L-lysine + ATP = lysidine(34) in tRNA(Ile2) + AMP + diphosphate + H(+)
- Trm4, tRNA-C34 or C48 C5-methylase Trm4/Trm9 (COG0144; EC:2.1.1.229;EC 2.1.1.-): CJ193_RS01615 (WP_101630040.1, 541 aa)
  5-(carboxymethyl)uridine(34) in tRNA + S-adenosyl-L-methionine = 5-(2-methoxy-2-oxoethyl)uridine(34) in tRNA + S-adenosyl-L-homocysteine
- TrmA, tRNA/tmRNA/rRNA uracil-C5-methylase, TrmA/RlmC/RlmD family (COG2265; EC 2.1.1.35;EC 2.1.1.189;EC 2.1.1.190): CJ193_RS03110 (WP_101630180.1, 381 aa), CJ193_RS07525 (WP_180754765.1, 438 aa), CJ193_RS08850 (WP_101629567.1, 482 aa)
  uridine(54) in tRNA + S-adenosyl-L-methionine = 5-methyluridine(54) in tRNA + S-adenosyl-L-homocysteine + H(+); uridine(747) in 23S rRNA + S-adenosyl-L-methionine = 5-methyluridine(747) in 23S rRNA + S-adenosyl-L-homocysteine + H(+); uridine(1939) in 23S rRNA + S-adenosyl-L-methionine = 5-methyluridine(1939) in 23S rRNA + S-adenosyl-L-homocysteine + H(+)
- CmoM, tRNA-U34 5-carboxymethoxyuridine methylase CmoM (COG2227; EC:2.1.1.-): CJ193_RS04195 (WP_101629818.1, 328 aa)
- TapT, tRNA-U47 aminocarboxypropyltransferase TapT (COG1187; EC:2.5.1.25): CJ193_RS01965 (WP_101629981.1, 362 aa)
  a uridine in tRNA + S-adenosyl-L-methionine = a 3-[(3S)-3-amino-3-carboxypropyl]uridine in tRNA + S-methyl-5'-thioadenosine + H(+)
- TrmL, tRNA(Leu) C34 or U34 (ribose-2'-O)-methylase TrmL, contains SPOUT domain (COG0219; EC 2.1.1.207): CJ193_RS08395 (WP_101629652.1, 177 aa)
  (1) cytidine(34) in tRNA + S-adenosyl-L-methionine = 2'-O-methylcytidine(34) in tRNA + S-adenosyl-L-homocysteine + H(+). (2) 5-carboxymethylaminomethyluridine(34) in tRNA(Leu) + S-adenosyl-L-methionine = 5-carboxymethylaminomethyl-2'-O-methyluridine(34) in tRNA(Leu) + S-adenosyl-L-homocysteine + H(+)
- TrmR, tRNA 5-hydroxyU34 O-methylase TrmR/YrrM (COG4122; EC 2.1.1.-): CJ193_RS04645 (WP_101629741.1, 436 aa), CJ193_RS08025 (WP_101630648.1, 211 aa)
- TruA, tRNA-U38,U39,U40 pseudouridine synthase TruA (COG0101; EC 5.4.99.12): CJ193_RS07420 (WP_233430984.1, 283 aa)
  uridine(38/39/40) in tRNA = pseudouridine(38/39/40) in tRNA
- TruB, tRNA-U55 pseudouridine synthase TruB (COG0130; EC 5.4.99.25): CJ193_RS02370 (WP_101630713.1, 302 aa)
  uridine(55) in tRNA = pseudouridine(55) in tRNA
Not found in this genome: MiaE (COG4445), TcdA (COG1179), Bud32 (COG3642), Pcc1 (COG2892), Trm11 (COG1041), MnmC (COG4121), MnmE (COG0486), MnmG (COG0445), QueA (COG0809), QueC (COG0603), QueD (COG0720), QueE (COG0602), QueFC (COG0780), QueG (COG1600), CCA1 (COG1746), Cgi121 (COG1617), Pus10 (COG1258), SEN2 (COG1676), SelU (COG2603), Tan1 (COG1818), Thg1 (COG4021), TiaS (COG1571), TmcA (COG1444), TmcAL (COG1323), Trl1 (COG5324), Trm5 (COG2520), Trm7 (COG0293), TrmFO (COG1206), TrmJ (COG0565), Dcm (COG0270), CmoB (COG0500), TrmK (COG2384), TrmN6 (COG4123), TrmO (COG1720), TrmY (COG1901), Trm1 (COG1867), Trm10 (COG2419), Trm14 (COG0116), TruD (COG0585), Tyw1 (COG0731), Tyw3 (COG1590),  (COG2117)
